L-tryptophan biosynthesis in Frigidibacter albus

Class: Amino-acid biosynthesis. Proteins placed by automatic annotation (unreviewed entries).

Sub-pathway: L-tryptophan from chorismate
Step 1 of 5: anthranilate synthase (EC 4.1.3.27). Genes: trpE (GS660_12505, A0A6L8VJX1)
  chorismate + L-glutamine = anthranilate + pyruvate + L-glutamate + H(+) [RHEA:21732]
Step 2 of 5: anthranilate phosphoribosyltransferase (EC 2.4.2.18). Genes: trpD (GS660_12490, A0A6L8VKK3)
  N-(5-phospho-beta-D-ribosyl)anthranilate + diphosphate = 5-phospho-alpha-D-ribose 1-diphosphate + anthranilate [RHEA:11768]
Step 3 of 5: phosphoribosylanthranilate isomerase (EC 5.3.1.24). Genes: trpF (GS660_07120, A0A6L8VGN9)
  N-(5-phospho-beta-D-ribosyl)anthranilate = 1-(2-carboxyphenylamino)-1-deoxy-D-ribulose 5-phosphate [RHEA:21540]
Step 4 of 5: indole-3-glycerol-phosphate synthase (EC 4.1.1.48). Genes: trpC (GS660_12480, A0A6L8VHN9)
  1-(2-carboxyphenylamino)-1-deoxy-D-ribulose 5-phosphate + H(+) = (1S,2R)-1-C-(indol-3-yl)glycerol 3-phosphate + CO2 + H2O [RHEA:23476]
Step 5 of 5: tryptophan synthase (EC 4.2.1.20). Genes: trpB (GS660_07110, A0A6L8VF96), trpA (GS660_14065, A0A6L8VKH6)
  (1S,2R)-1-C-(indol-3-yl)glycerol 3-phosphate + L-serine = D-glyceraldehyde 3-phosphate + L-tryptophan + H2O [RHEA:10532]
